Pathway: Phosphonate and phosphinate metabolism - Babylonia areolata (ivory shell)
KEGG pathway barl00440
Organism: Babylonia areolata (ivory shell) (Eukaryotes > Animals > other Protostomes > Mollusks)
Derived from the reference map by orthology, which does not show that the pathway is active here.
Only part of this genome's gene assignments is listed here.
Class: Metabolism > Metabolism of other amino acids

[Reactions]
- Phosphoenolpyruvate <=> 3-Phosphonopyruvate (R00661, EC 5.4.2.9). Catalysed by phosphoenolpyruvate phosphomutase: 143274834.
- 2-Aminoethylphosphonate => CMP-2-aminoethylphosphonate. CTP + 2-Aminoethylphosphonate <=> Diphosphate + CMP-2-aminoethylphosphonate (R04247, EC 2.7.7.14). Catalysed by ethanolamine-phosphate cytidylyltransferase: 143292409.
- CMP-2-aminoethylphosphonate => Diacylglyceryl-2-aminoethylphosphonate. CMP-2-aminoethylphosphonate + 1,2-Diacyl-sn-glycerol <=> CMP + Diacylglyceryl-2-aminoethylphosphonate (R04920, EC 2.7.8.1). Catalysed by ethanolaminephosphotransferase: 143295381; choline/ethanolamine phosphotransferase: 143286805.
- N-Trimethyl-2-aminoethylphosphonate => CMP-N-trimethyl-2-aminoethylphosphonate. CTP + N-Trimethyl-2-aminoethylphosphonate <=> Diphosphate + CMP-N-trimethyl-2-aminoethylphosphonate (R02590, EC 2.7.7.15). Catalysed by choline-phosphate cytidylyltransferase: 143275566.
- CMP-N-trimethyl-2-aminoethylphosphonate => Diacylglyceryl-N-trimethyl-2-aminoethylphosphonate. CMP-N-trimethyl-2-aminoethylphosphonate + 1,2-Diacyl-sn-glycerol <=> CMP + Diacylglyceryl-N-trimethyl-2-aminoethylphosphonate (R04922, EC 2.7.8.2). Catalysed by choline/ethanolamine phosphotransferase: 143286805.
